Pathway: Valine, leucine and isoleucine biosynthesis - Methanobacterium ferruginis
KEGG pathway mfeg00290
Organism: Methanobacterium ferruginis (Prokaryotes > Archaea > Methanobacteriota > Methanobacterium)
Derived from the reference map by orthology, which does not show that the pathway is active here.
Only part of this genome's gene assignments is listed here.
Class: Metabolism > Amino acid metabolism

## Isoleucine biosynthesis, pyruvate => 2-oxobutanoate (module M00535, complete in this genome)
(1) Pyruvate => (R)-2-Methylmalate. Reaction R07399.
(2) (R)-2-Methylmalate => 2-Methylmaleate. (R)-2-Methylmalate <=> 2-Methylmaleate + H2O (R03896, EC 4.2.1.35). Catalysed by 3-isopropylmalate/(R)-2-methylmalate dehydratase small subunit: GCM10025860_06070.
(3) 2-Methylmaleate => D-erythro-3-Methylmalate. 2-Methylmaleate + H2O <=> D-erythro-3-Methylmalate (R03898, EC 4.2.1.35). Catalysed by 3-isopropylmalate/(R)-2-methylmalate dehydratase small subunit: GCM10025860_06070.
(4) D-erythro-3-Methylmalate => 2-Oxobutanoate. Reaction R00994.

## Leucine biosynthesis, 2-oxoisovalerate => 2-oxoisocaproate (module M00432, complete in this genome)
(1) 3-Methyl-2-oxobutanoic acid + Acetyl-CoA => alpha-Isopropylmalate. Reaction R01213.
(2) alpha-Isopropylmalate <=> (2R,3S)-3-Isopropylmalate. alpha-Isopropylmalate <=> 2-Isopropylmaleate + H2O (R03968, EC 4.2.1.33). Catalysed by 3-isopropylmalate/(R)-2-methylmalate dehydratase small subunit: GCM10025860_06070. Then: (2R,3S)-3-Isopropylmalate <=> 2-Isopropylmaleate + H2O (R04001, EC 4.2.1.33). Catalysed by 3-isopropylmalate/(R)-2-methylmalate dehydratase small subunit: GCM10025860_06070.
(3) (2R,3S)-3-Isopropylmalate => 4-Methyl-2-oxopentanoate. Reaction R04426 then R01652.

## Further reactions
Pyruvate => (S)-2-Acetolactate. (S)-2-Acetolactate + CO2 <=> 2 Pyruvate (R00226, EC 2.2.1.6). Catalysed by acetolactate synthase I/II/III large subunit: GCM10025860_07430, GCM10025860_22940, GCM10025860_28760; acetolactate synthase I/III small subunit: GCM10025860_07420.
3-Methyl-2-oxobutanoic acid => L-Valine. L-Valine + 2-Oxoglutarate <=> 3-Methyl-2-oxobutanoic acid + L-Glutamate (R01214, EC 2.6.1.42). Catalysed by branched-chain amino acid aminotransferase: GCM10025860_07370.
2-Oxobutanoate => (S)-2-Aceto-2-hydroxybutanoate. Pyruvate + 2-Oxobutanoate <=> (S)-2-Aceto-2-hydroxybutanoate + CO2 (R08648, EC 2.2.1.6). Catalysed by acetolactate synthase I/II/III large subunit: GCM10025860_07430, GCM10025860_22940, GCM10025860_28760; acetolactate synthase I/III small subunit: GCM10025860_07420.
(S)-3-Methyl-2-oxopentanoic acid => L-Isoleucine. L-Isoleucine + 2-Oxoglutarate <=> (S)-3-Methyl-2-oxopentanoic acid + L-Glutamate (R02199, EC 2.6.1.42). Catalysed by branched-chain amino acid aminotransferase: GCM10025860_07370.
L-Leucine <=> 4-Methyl-2-oxopentanoate. L-Leucine + 2-Oxoglutarate <=> 4-Methyl-2-oxopentanoate + L-Glutamate (R01090, EC 2.6.1.42). Catalysed by branched-chain amino acid aminotransferase: GCM10025860_07370.

## Modules complete in this genome
Valine/isoleucine biosynthesis, pyruvate => valine / 2-oxobutanoate => isoleucine (M00019)
Isoleucine biosynthesis, pyruvate => 2-oxobutanoate (M00535)
Leucine biosynthesis, 2-oxoisovalerate => 2-oxoisocaproate (M00432)
